AGORA2 Klebsiella pneumoniae ERR2221372: Ubiquinone and other terpenoid-quinone biosynthesis
Organism: Klebsiella pneumoniae ERR2221372
22 reactions and 16 genes.
Reactions are grouped by the subsystem they have in other AGORA2 strains.

reaction | equation | compartment | EC | gene rule | PMID
oxidoreductase | 2-Octaprenyl-3-methyl-6-methoxy-1,4-benzoquinone + Nicotinamide adenine dinucleotide phosphate - reduced + O2 => Water + Nicotinamide adenine dinucleotide phosphate + 2-Octaprenyl-3-methyl-5-hydroxy-6-methoxy-1,4-benzoquinone | cytoplasm | 1.14.13.- | ERR2221372.contigs.RAST.CDS.916 | -
3-demethylubiquinone-9 3-o-methyltransferase | S-Adenosyl-L-methionine + 2-Octaprenyl-3-methyl-5-hydroxy-6-methoxy-1,4-benzoquinone <=> S-Adenosyl-L-homocysteine + Ubiquinone-8 | cytoplasm | 2.1.1.64 | ERR2221372.contigs.RAST.CDS.3598 | -
Chorismate pyruvate lyase | chorismate => 4-hydroxybenzoate + Pyruvate | cytoplasm | 4.1.3.40 | ERR2221372.contigs.RAST.CDS.2152 | -
Hydroxybenzoate octaprenyltransferase | 4-hydroxybenzoate + all-trans-Octaprenyl diphosphate => 3-Octaprenyl-4-hydroxybenzoate + Diphosphate | cytoplasm | 2.5.1.39 | ERR2221372.contigs.RAST.CDS.2151 | -
Octaprenyl-hydroxybenzoate decarboxylase | 3-Octaprenyl-4-hydroxybenzoate + proton => 2-Octaprenylphenol + Carbon dioxide | cytoplasm | 4.1.1.- | ERR2221372.contigs.RAST.CDS.294 or ERR2221372.contigs.RAST.CDS.2438 or ERR2221372.contigs.RAST.CDS.3534 | -
R04987 | 2-Octaprenylphenol + proton + Nicotinamide adenine dinucleotide phosphate - reduced + O2 => 2-Octaprenyl-6-hydroxyphenol + Water + Nicotinamide adenine dinucleotide phosphate | cytoplasm | 1.14.13.- | ERR2221372.contigs.RAST.CDS.287 | -
2-octaprenyl-6-hydroxyphenol methylase | 2-Octaprenyl-6-hydroxyphenol + S-Adenosyl-L-methionine => 2-Octaprenyl-6-methoxyphenol + S-Adenosyl-L-homocysteine + proton | cytoplasm | 2.1.1.222, 2.1.1.64 | ERR2221372.contigs.RAST.CDS.3598 | -
2-octaprenyl-6-methoxyphenol hydroxylase | 2-Octaprenyl-6-methoxyphenol + O2 => 2-Octaprenyl-6-methoxy-1,4-benzoquinone + Water | cytoplasm | 1.14.13.- | ERR2221372.contigs.RAST.CDS.2203 | -
2-octaprenyl-6-methoxyphenol hydroxylase (anaerobic) | 2-Octaprenyl-6-methoxyphenol + 2 ATP + 3 Water + Nicotinamide adenine dinucleotide => 2-Octaprenyl-6-methoxy-1,4-benzoquinol + 2 ADP + 3 proton + Nicotinamide adenine dinucleotide - reduced + 2 hydrogenphosphate | cytoplasm | 1.14.13.- | - | -
2-Octaprenyl-6-methoxy-benzoquinol methylase | 2-Octaprenyl-6-methoxy-1,4-benzoquinol + S-Adenosyl-L-methionine => 2-Octaprenyl-3-methyl-6-methoxy- 1,4-benzoquinol + S-Adenosyl-L-homocysteine + proton | cytoplasm | 2.1.1.201 | - | -
2-Octaprenyl-3-methyl-6-methoxy-1,4-benzoquinol hydroxylase (anaerobic) | 2-Octaprenyl-3-methyl-6-methoxy- 1,4-benzoquinol + 2 ATP + 3 Water + Nicotinamide adenine dinucleotide => 2-Octaprenyl-3-methyl-5-hydroxy-6-methoxy-1,4-benzoquinol + 2 ADP + 3 proton + Nicotinamide adenine dinucleotide - reduced + 2 hydrogenphosphate | cytoplasm | 1.14.13.- | - | -
3-Dimethylubiquinonol 3-methyltransferase | 2-Octaprenyl-3-methyl-5-hydroxy-6-methoxy-1,4-benzoquinol + S-Adenosyl-L-methionine => S-Adenosyl-L-homocysteine + proton + Ubiquinol-8 | cytoplasm | 2.1.1.64 | - | -
2-Octaprenylphenol hydroxylase (anaerobic) | 2-Octaprenylphenol + 2 ATP + 3 Water + Nicotinamide adenine dinucleotide => 2-Octaprenyl-6-hydroxyphenol + 2 ADP + 3 proton + Nicotinamide adenine dinucleotide - reduced + 2 hydrogenphosphate | cytoplasm | - | - | -
isochorismate synthase | chorismate <=> Isochorismate | cytoplasm | 5.4.99.6 | ERR2221372.contigs.RAST.CDS.3575 or ERR2221372.contigs.RAST.CDS.995 or ERR2221372.contigs.RAST.CDS.3575 | -
2-succinyl-5-enolpyruvyl-6-hydroxy-3-cyclohexene-1-carboxylic-acid synthase | 2-Oxoglutarate + proton + Isochorismate => 2-Succinyl-5-enolpyruvyl-6-hydroxy-3-cyclohexene-1-carboxylate + Carbon dioxide | cytoplasm | 2.2.1.9 | ERR2221372.contigs.RAST.CDS.3576 | -
2-succinyl-6-hydroxy-2,4-cyclohexadiene-1-carboxylate synthase | 2-Succinyl-5-enolpyruvyl-6-hydroxy-3-cyclohexene-1-carboxylate => 2-Succinyl-6-hydroxy-2,4-cyclohexadiene-1-carboxylate + Pyruvate | cytoplasm | 4.2.99.20 | ERR2221372.contigs.RAST.CDS.3577 | -
O-succinylbenzoate-CoA synthase | 2-Succinyl-6-hydroxy-2,4-cyclohexadiene-1-carboxylate => Water + o-Succinylbenzoate | cytoplasm | 4.2.1.- | ERR2221372.contigs.RAST.CDS.3579 | -
o-succinylbenzoate-CoA ligase | ATP + Coenzyme A + o-Succinylbenzoate => AMP + Diphosphate + O-Succinylbenzoyl-CoA | cytoplasm | 6.2.1.26 | ERR2221372.contigs.RAST.CDS.3580 | -
1,4-dihydroxy-2-naphthoyl-CoA synthase | proton + O-Succinylbenzoyl-CoA => 1,4-Dihydroxy-2-naphthoyl-CoA + Water | cytoplasm | - | ERR2221372.contigs.RAST.CDS.3578 | -
naphthoate synthase | O-Succinylbenzoyl-CoA => Coenzyme A + 1,4-Dihydroxy-2-naphthoate | cytoplasm | 4.1.3.36 | ERR2221372.contigs.RAST.CDS.3578 | -
1,4-dihydroxy-2-naphthoate octaprenyltransferase | 1,4-Dihydroxy-2-naphthoate + proton + all-trans-Octaprenyl diphosphate => 2-Demethylmenaquinol 8 + Carbon dioxide + Diphosphate | cytoplasm | 2.5.1.74 | - | -
S-adenosylmethione:2-demthylmenaquinole methyltransferase (menaquinone 8) | 2-Demethylmenaquinol 8 + S-Adenosyl-L-methionine => S-Adenosyl-L-homocysteine + proton + Menaquinol 8 | cytoplasm | 2.1.1.163 | - | -